Organism: Caenorhabditis elegans

Inferred computationally, by protein orthology, from the curated human pathway; names of forms and residue numbers follow that pathway's proteins.

Steps:

Step 1. SAHF formation
Reaction: Histone H1 bound chromatin DNA + HIRA:ASF1A:UBN1:CABIN1 + hmg-12(2-107) + hmg-12(2-109) → SAHF + hil-2
Compartment: nucleoplasm
Positive regulators: lin-35(2-928)
Negative regulators: Homologues of LMNB1
Where:
  Histone H1 bound chromatin DNA = complex of DNA, hil-2
  HIRA:ASF1A:UBN1:CABIN1 = complex of picd-1, Ghost homologue of UBN1, hira-1, unc-85
  SAHF = complex of HIRA:ASF1A:UBN1:CABIN1, DNA, hmg-12(2-107), hmg-12(2-109)
  Homologues of LMNB1 = any of mua-6, ifc-1, ifa-4, ifa-1, ifp-1, ifb-2, ifb-1, ifd-2, ifa-3, ifc-2, lmn-1, ifd-1
PMID: 17158953, 23964094, 17242198, 17242207, 15655109, 16901784, 15621527

Participating genes (18): hil-2, hira-1, hmg-12, ifa-1, ifa-3, ifa-4, ifb-1, ifb-2, ifc-1, ifc-2, ifd-1, ifd-2, ifp-1, lin-35, lmn-1, mua-6, picd-1, unc-85

These steps make up the pathway: Formation of Senescence-Associated Heterochromatin Foci (SAHF)
Reactome R-CEL-2559584

Part of: DNA Damage/Telomere Stress Induced Senescence

PMID: 17158953, 11080164, 17242207, 17242198, 12809602, 19029251, 11025664, 10910364, 16901784, 15621527, 17643369, 21807893